L-proline degradation into L-glutamate in Grimontia marina

Class: Amino-acid degradation. Proteins placed by automatic annotation (unreviewed entries).

Sub-pathway: L-glutamate from L-proline
Step 2 of 2: L-glutamate gamma-semialdehyde dehydrogenase (EC 1.2.1.88); proline dehydrogenase (EC 1.5.5.2). Genes: putA (GMA8713_04406, A0A128FHU9)
  L-glutamate 5-semialdehyde + NAD(+) + H2O = L-glutamate + NADH + 2 H(+) [RHEA:30235]
  L-proline + a quinone = (S)-1-pyrroline-5-carboxylate + a quinol + H(+) [RHEA:23784]
